# Cell wall organisation > cutin and suberin > cuticular lipid formation > acyl-reduction pathway > wax ester synthase and diacylglycerol acyltransferase

Organism: Zostera marina
Source: MapMan bin assignment (PLAZA 5.0)

Genes assigned to this bin (4):
Zosma01g02290, Zosma01g32720, Zosma05g12040, Zosma05g12060

Identifier: 21.9.1.6.2
Parent bin: Cell wall organisation > cutin and suberin > cuticular lipid formation > acyl-reduction pathway
